Pathway: Glycolysis / Gluconeogenesis - Squalius cephalus (European chub)
KEGG pathway scep00010
Organism: Squalius cephalus (European chub)
Projected from a reference pathway through KEGG orthologs, so not all of it need apply to this organism.
Only part of this genome's gene assignments is listed here.
Class: Metabolism > Carbohydrate metabolism

## Glycolysis (Embden-Meyerhof pathway), glucose => pyruvate (module M00001, partly present)
1) alpha-D-Glucose => alpha-D-Glucose 6-phosphate. ATP + alpha-D-Glucose <=> ADP + alpha-D-Glucose 6-phosphate (R01786, EC 2.7.1.1). Catalysed by hexokinase: hkdc1 (307148839), hk1 (307148841), hk2 (307158965).
2) alpha-D-Glucose 6-phosphate <=> D-Fructose 6-phosphate. Reaction R13199.
3) D-Fructose 6-phosphate => D-Fructose 1,6-bisphosphate. ATP + D-Fructose 6-phosphate <=> ADP + D-Fructose 1,6-bisphosphate (R00756, EC 2.7.1.11). Catalysed by 6-phosphofructokinase 1: pfkma (307145343), pfklb (307150228), pfkpa (307153776), pfkpb (307161403), pfkla (307164811), pfkmb (307166017).
4) D-Fructose 1,6-bisphosphate <=> Glycerone phosphate + D-Glyceraldehyde 3-phosphate (R01068, EC 4.1.2.13). Catalysed by fructose-bisphosphate aldolase, class I: aldocb (307145030), aldoab (307147073), aldoaa (307159326), aldoca (307167293), aldob (307171743).
5) Glycerone phosphate <=> D-Glyceraldehyde 3-phosphate. D-Glyceraldehyde 3-phosphate <=> Glycerone phosphate (R01015, EC 5.3.1.1). Catalysed by triosephosphate isomerase (TIM): tpi1a (307162953), tpi1b (307172422).
6) D-Glyceraldehyde 3-phosphate <=> 3-Phospho-D-glyceroyl phosphate. D-Glyceraldehyde 3-phosphate + Orthophosphate + NAD+ <=> 3-Phospho-D-glyceroyl phosphate + NADH + H+ (R01061, EC 1.2.1.12). Catalysed by glyceraldehyde 3-phosphate dehydrogenase (phosphorylating): gapdh (307171981).
7) 3-Phospho-D-glyceroyl phosphate <=> 3-Phospho-D-glycerate. Reaction R01512.
8) 3-Phospho-D-glycerate <=> 2-Phospho-D-glycerate. 2-Phospho-D-glycerate <=> 3-Phospho-D-glycerate (R01518, EC 5.4.2.11). Catalysed by 2,3-bisphosphoglycerate-dependent phosphoglycerate mutase: pgam1b (307144320), pgam2 (307144802), pgam1a (307149042); bisphosphoglycerate/phosphoglycerate mutase: bpgm (307151834).
9) 2-Phospho-D-glycerate <=> Phosphoenolpyruvate. 2-Phospho-D-glycerate <=> Phosphoenolpyruvate + H2O (R00658, EC 4.2.1.11). Catalysed by enolase 4: eno4 (307148213).
10) Phosphoenolpyruvate => Pyruvate. ATP + Pyruvate <=> ADP + Phosphoenolpyruvate (R00200, EC 2.7.1.40). Catalysed by pyruvate kinase: pkmb (307150906), pkma (307160054), pklr (307172204).

## Further reactions
- Pyruvate + Thiamin diphosphate => 2-(alpha-Hydroxyethyl)thiamine diphosphate. Pyruvate + Thiamin diphosphate <=> 2-(alpha-Hydroxyethyl)thiamine diphosphate + CO2 (R00014, EC 1.2.4.1). Catalysed by pyruvate dehydrogenase E1 component subunit beta: pdhb (307170146).
- 2-(alpha-Hydroxyethyl)thiamine diphosphate + Enzyme N6-(lipoyl)lysine <=> [Dihydrolipoyllysine-residue acetyltransferase] S-acetyldihydrolipoyllysine + Thiamin diphosphate (R03270, EC 1.2.4.1). Catalysed by pyruvate dehydrogenase E1 component subunit beta: pdhb.
- Enzyme N6-(dihydrolipoyl)lysine <=> Enzyme N6-(lipoyl)lysine. Enzyme N6-(dihydrolipoyl)lysine + NAD+ <=> Enzyme N6-(lipoyl)lysine + NADH + H+ (R07618, EC 1.8.1.4). Catalysed by dihydrolipoyl dehydrogenase: dld (307151955).
- alpha-D-Glucose <=> beta-D-Glucose (R01602, EC 5.1.3.3). Catalysed by aldose 1-epimerase: galm (307148780).
- beta-D-Glucose => beta-D-Glucose 6-phosphate. ATP + beta-D-Glucose <=> ADP + beta-D-Glucose 6-phosphate (R01600, EC 2.7.1.1). Catalysed by hexokinase: hkdc1, hk1, hk2.
- alpha-D-Glucose 6-phosphate => alpha-D-Glucose. alpha-D-Glucose 6-phosphate + H2O <=> alpha-D-Glucose + Orthophosphate (R01788, EC 3.1.3.9). Catalysed by glucose-6-phosphatase: g6pc1a.1 (307147095), g6pc1a.2 (307147172), g6pc3 (307147237), g6pc1b (307161154).
- 3-Phospho-D-glyceroyl phosphate <=> 2,3-Bisphospho-D-glycerate (R01662, EC 5.4.2.4). Catalysed by bisphosphoglycerate/phosphoglycerate mutase: bpgm.
- 2,3-Bisphospho-D-glycerate <=> 3-Phospho-D-glycerate. 2,3-Bisphospho-D-glycerate + Protein histidine <=> 3-Phospho-D-glycerate + Protein N(tau)-phospho-L-histidine (R01516, EC 5.4.2.11). Catalysed by bisphosphoglycerate/phosphoglycerate mutase: bpgm.
- 2,3-Bisphospho-D-glycerate => 2-Phospho-D-glycerate. 2,3-Bisphospho-D-glycerate + H2O <=> 2-Phospho-D-glycerate + Orthophosphate (R09532, EC 3.1.3.80). Catalysed by multiple inositol-polyphosphate phosphatase / 2,3-bisphosphoglycerate 3-phosphatase: minpp1b (307147105), minpp1a (307147770).
- Acetate => Acetyl-CoA. ATP + Acetate + CoA <=> AMP + Diphosphate + Acetyl-CoA (R00235, EC 6.2.1.1). Catalysed by acetyl-CoA synthetase: acss2 (307145851), acss1 (307148358), acss2l (307161890).
- Acetaldehyde <=> Acetate. Acetaldehyde + NAD+ + H2O <=> Acetate + NADH + H+ (R00710, EC 1.2.1.3). Catalysed by aldehyde dehydrogenase family 9 member A1: aldh9a1b (307161120), aldh9a1a.1 (307173694).
- (S)-Lactate <=> Pyruvate. (S)-Lactate + NAD+ <=> Pyruvate + NADH + H+ (R00703, EC 1.1.1.27). Catalysed by L-lactate dehydrogenase: ldhbb (307151084), ldha (307151615), ldhba (307157874).
- Ethanol <=> Acetaldehyde. Ethanol + NADP+ <=> Acetaldehyde + NADPH + H+ (R00746, EC 1.1.1.2). Catalysed by alcohol dehydrogenase (NADP+): akr1a1a (307158957), akr1a1b (307166492).
- Ethanol <=> Acetaldehyde. Ethanol + NAD+ <=> Acetaldehyde + NADH + H+ (R00754, EC 1.1.1.1). Catalysed by S-(hydroxymethyl)glutathione dehydrogenase / alcohol dehydrogenase: LOC307149758 (307149758), LOC307171308 (307171308), LOC307171310 (307171310), adh5 (307171320).
- D-Glucose 1-phosphate <=> alpha-D-Glucose 6-phosphate (R00959, EC 5.4.2.2). Catalysed by phosphoglucomutase: LOC307160860 (307160860), pgm1 (307165873).
